# Protein translocation > chloroplast > inner envelope Sec2 post-import insertion system > component SecY2

Organism: Medicago truncatula
Source: MapMan bin assignment (PLAZA 5.0)

Genes assigned to this bin (1):
- Medtr7g094800

Identifier: 23.1.4.2
Parent bin: Protein translocation > chloroplast > inner envelope Sec2 post-import insertion system
